A KEGG organism pathway
Organism: Streptomyces parvulus (Prokaryotes > Bacteria > Actinomycetota > Streptomyces)
Projected from a reference pathway through KEGG orthologs, so not all of it need apply to this organism.

[Reaction sequence 1 (genes listed for only part of it)]
1. dTDP-4-oxo-6-deoxy-D-glucose => dTDP-3,4-dioxo-2,6-dideoxy-D-glucose. dTDP-4-oxo-6-deoxy-D-glucose <=> dTDP-3,4-dioxo-2,6-dideoxy-D-glucose + H2O (R05518, EC 4.2.1.159). Catalysed by dTDP-4-dehydro-6-deoxy-alpha-D-glucopyranose 2,3-dehydratase: Spa2297_32825.
2. dTDP-3,4-dioxo-2,6-dideoxy-D-glucose => dTDP-4-oxo-2,6-dideoxy-D-glucose. dTDP-3,4-dioxo-2,6-dideoxy-D-glucose + NADPH + H+ <=> dTDP-4-oxo-2,6-dideoxy-D-glucose + NADP+ (R05526, EC 1.1.1.384). Catalysed by dTDP-3,4-didehydro-2,6-dideoxy-alpha-D-glucose 3-reductase: Spa2297_32820.
3. dTDP-4-oxo-2,6-dideoxy-D-glucose => dTDP-4-oxo-2,3,6-trideoxy-D-glucose. dTDP-4-oxo-2,6-dideoxy-D-glucose + Reduced ferredoxin + H+ <=> dTDP-4-oxo-2,3,6-trideoxy-D-glucose + H2O + Oxidized ferredoxin (R08930, EC 4.2.1.164). Catalysed by dTDP-4-dehydro-2,6-dideoxy-D-glucose 3-dehydratase: Spa2297_33020.
4. dTDP-4-oxo-2,3,6-trideoxy-D-glucose => dTDP-4-amino-2,3,4,6-tetradeoxy-D-glucose. Reaction R08931. No gene is listed for this step.
5. dTDP-4-amino-2,3,4,6-tetradeoxy-D-glucose => dTDP-D-forosamine. Reaction R08932. No gene is listed for this step.

[Reaction sequence 2 (genes listed for only part of it)]
1. D-Glucose 1-phosphate => dTDP-glucose. dTTP + D-Glucose 1-phosphate <=> Diphosphate + dTDP-glucose (R02328, EC 2.7.7.24). Catalysed by glucose-1-phosphate thymidylyltransferase: Spa2297_32845.
2. dTDP-glucose => dTDP-4-oxo-6-deoxy-D-glucose. dTDP-glucose <=> dTDP-4-oxo-6-deoxy-D-glucose + H2O (R06513, EC 4.2.1.46). Catalysed by dTDP-glucose 4,6-dehydratase: Spa2297_29960, Spa2297_32840.
3. dTDP-4-oxo-6-deoxy-D-glucose <=> dTDP-4-dehydro-beta-L-rhamnose (R06514, EC 5.1.3.13). Catalysed by dTDP-4-dehydrorhamnose 3,5-epimerase: Spa2297_31710.
4. dTDP-4-dehydro-beta-L-rhamnose => dTDP-L-rhamnose. Reaction R02777. No gene is listed for this step.

[Further reactions]
  dTDP-3-methyl-4-oxo-2,6-dideoxy-D-glucose <=> dTDP-3-methyl-4-oxo-2,6-dideoxy-L-allose (R08934, EC 5.1.3.-). Catalysed by NDP-hexose 5-epimerase: Spa2297_32835.
  dTDP-3-oxo-4,6-dideoxy-D-glucose => dTDP-3-amino-3,4,6-trideoxy-D-glucose. dTDP-3-oxo-4,6-dideoxy-D-glucose + L-Glutamate <=> dTDP-3-amino-3,4,6-trideoxy-D-glucose + 2-Oxoglutarate (R06426, EC 2.6.1.106). Catalysed by dTDP-3-amino-3,4,6-trideoxy-alpha-D-glucose transaminase: Spa2297_32850.
  dTDP-6-deoxy-beta-L-talose <=> dTDP-L-rhamnose (R10279, EC 5.1.3.25). Catalysed by dTDP-L-rhamnose 4-epimerase: Spa2297_17155.

[Compounds on the reference map, across all species]
D-Glucose 1-phosphate; dTDP-4-dehydro-beta-L-rhamnose; dTDP-glucose; dTDP-6-deoxy-beta-L-talose; dTDP-L-rhamnose; dTDP-4-amino-4,6-dideoxy-D-glucose; dTDP-D-glucuronate; dTDP-3,4-dioxo-2,6-dideoxy-D-glucose; dTDP-D-fucose; dTDP-4-dimethylamino-4,6-dideoxy-5-C-methyl-D-allose; dTDP-4-oxo-5-C-methyl-L-rhamnose; dTDP-4-amino-4,6-dideoxy-5-C-methyl-D-allose; dTDP-4-oxo-6-deoxy-D-glucose; dTDP-3-oxo-6-deoxy-D-glucose; dTDP-3-oxo-4,6-dideoxy-D-glucose; dTDP-3-amino-3,4,6-trideoxy-D-glucose; dTDP-D-desosamine; dTDP-6-deoxy-D-allose; dTDP-3-methyl-4-oxo-2,6-dideoxy-L-allose; dTDP-L-mycarose; Maltol; dTDP-L-megosamine; dTDP-L-olivose; dTDP-L-oleandrose; dTDP-4-oxo-2,6-dideoxy-D-glucose; dTDP-3-amino-3,6-dideoxy-D-glucose; dTDP-4-oxo-6-deoxy-D-allose; dTDP-4-oxo-2,6-dideoxy-L-mannose; dTDP-4-oxo-2,6-dideoxy-D-allose; dTDP-D-mycaminose; dTDP-3-amino-2,3,6-trideoxy-4-keto-D-glucose; dTDP-5-dimethyl-L-lyxose; dTDP-3-oxo-2,6-dideoxy-D-glucose; dTDP-2,6-dideoxy-D-kanosamine; dTDP-D-angolosamine; dTDP-4-oxo-2,3,6-trideoxy-D-glucose; dTDP-4-amino-2,3,4,6-tetradeoxy-D-glucose; dTDP-D-forosamine; dTDP-3-methyl-4-oxo-2,6-dideoxy-D-glucose; dTDP-3-amino-3,6-dideoxy-alpha-D-galactopyranose; dTDP-3-dimethylamino-3,6-dideoxy-alpha-D-galactopyranose; dTDP-3-dehydro-6-deoxy-alpha-D-galactopyranose; dTDP-3-acetamido-3,6-dideoxy-alpha-D-galactopyranose; dTDP-alpha-D-fucofuranose; dTDP-3-O-methyl-4-oxo-2,6-dideoxy-L-mannose; dTDP-3-N,N-dimethylamino-2,3,6-trideoxy-4-keto-D-glucose; dTDP-3-N,N-dimethylamino-4-oxo-2,3,6-trideoxy-L-allose; dTDP-4-hydroxyamino-4,6-dideoxy-alpha-D-glucose; dTDP-4-deoxy-4-thio-alpha-D-digitoxose; dTDP-3-O-methyl-beta-L-rhamnose; dTDP-4-oxo-alpha-D-xylose; dTDP-4-oxo-2-deoxy-alpha-D-pentos-2-ene; dTDP-4-oxo-2-deoxy-beta-L-xylose; dTDP-4-amino-2,4-dideoxy-beta-L-xylose; dTDP-4-methylamino-2,4-dideoxy-beta-L-xylose; dTDP-4-ethylamino-3-O-methyl-2,4-dideoxy-L-threo-pentopyranose; dTDP-3-methyl-4-oxo-alpha-D-ribopyranose; dTDP-madurosamine

This pathway is Polyketide sugar unit biosynthesis - Streptomyces parvulus.
KEGG pathway spav00523
Class: Metabolism > Metabolism of terpenoids and polyketides

[Related pathways]
  Novobiocin biosynthesis; Staurosporine biosynthesis; Amino sugar and nucleotide sugar metabolism; Streptomycin biosynthesis; Biosynthesis of enediyne antibiotics
